Pathway: Taurine and hypotaurine metabolism - Actinobacillus indolicus
KEGG pathway aio00430
Organism: Actinobacillus indolicus (Prokaryotes > Bacteria > other Gammaproteobacteria > Actinobacillus)
Genes are placed on KEGG's reference pathway by orthology. The organism may not use every step.
Class: Metabolism > Metabolism of other amino acids

Phosphate acetyltransferase-acetate kinase pathway, acetyl-CoA => acetate (module M00579, complete in this genome)
(1) Acetyl-CoA <=> Acetyl phosphate. Acetyl-CoA + Orthophosphate <=> CoA + Acetyl phosphate (R00230, EC 2.3.1.8). Catalysed by phosphate acetyltransferase: EXH44_00210.
(2) Acetyl phosphate <=> Acetate. ATP + Acetate <=> ADP + Acetyl phosphate (R00315, EC 2.7.2.1). Catalysed by acetate kinase: EXH44_00205, EXH44_04370.

Further reactions
- L-Alanine <=> Pyruvate. L-Alanine + NAD+ + H2O <=> Pyruvate + Ammonia + NADH + H+ (R00396, EC 1.4.1.1). Catalysed by alanine dehydrogenase: ald (EXH44_05855).

Modules complete in this genome
- Phosphate acetyltransferase-acetate kinase pathway, acetyl-CoA => acetate (M00579)
